Isopentenyl diphosphate biosynthesis via DXP pathway in Salmonella enterica subsp. enterica serovar Typhimurium str. 14028S

Class: Isoprenoid biosynthesis. Proteins placed by automatic annotation (unreviewed entries).

Sub-pathway: isopentenyl diphosphate from 1-deoxy-D-xylulose 5-phosphate
Step 1 of 6: 1-deoxy-D-xylulose-5-phosphate reductoisomerase (EC 1.1.1.267). Genes: dxr (STM14_0261, A0A0F6AX24)
  2-C-methyl-D-erythritol 4-phosphate + NADP(+) = 1-deoxy-D-xylulose 5-phosphate + NADPH + H(+) [RHEA:13717]
Step 2 of 6: 2-C-methyl-D-erythritol 4-phosphate cytidylyltransferase (EC 2.7.7.60). Genes: ispD (STM14_3533, A0A0F6B5Z9)
  2-C-methyl-D-erythritol 4-phosphate + CTP + H(+) = 4-CDP-2-C-methyl-D-erythritol + diphosphate [RHEA:13429]
Step 3 of 6: 4-(cytidine 5'-diphospho)-2-C-methyl-D-erythritol kinase (EC 2.7.1.148). Genes: ipk (STM14_2150, A0A0F6B275)
  4-CDP-2-C-methyl-D-erythritol + ATP = 4-CDP-2-C-methyl-D-erythritol 2-phosphate + ADP + H(+) [RHEA:18437]
Step 4 of 6: 2-C-methyl-D-erythritol 2,4-cyclodiphosphate synthase (EC 4.6.1.12). Genes: ispF (STM14_3532, A0A0F6B5Z8)
  4-CDP-2-C-methyl-D-erythritol 2-phosphate = 2-C-methyl-D-erythritol 2,4-cyclic diphosphate + CMP [RHEA:23864]
Step 5 of 6: (E)-4-hydroxy-3-methylbut-2-enyl-diphosphate synthase (flavodoxin) (EC 1.17.7.3). Genes: ispG (STM14_3094, A0A0F6B4T4)
  (2E)-4-hydroxy-3-methylbut-2-enyl diphosphate + oxidized [flavodoxin] + H2O + 2 H(+) = 2-C-methyl-D-erythritol 2,4-cyclic diphosphate + reduced [flavodoxin] [RHEA:43604]
Step 6 of 6: 4-hydroxy-3-methylbut-2-enyl diphosphate reductase (EC 1.17.7.4). Genes: ispH (STM14_0059, A0A0F6AWH5)
  isopentenyl diphosphate + 2 oxidized [2Fe-2S]-[ferredoxin] + H2O = (2E)-4-hydroxy-3-methylbut-2-enyl diphosphate + 2 reduced [2Fe-2S]-[ferredoxin] + 2 H(+) [RHEA:24488]
  dimethylallyl diphosphate + 2 oxidized [2Fe-2S]-[ferredoxin] + H2O = (2E)-4-hydroxy-3-methylbut-2-enyl diphosphate + 2 reduced [2Fe-2S]-[ferredoxin] + 2 H(+) [RHEA:24825]
